GMP biosynthesis in Stappia albiluteola

Class: Purine metabolism. Proteins placed by automatic annotation (unreviewed entries).

Sub-pathway: GMP from XMP (L-Gln route)
Step 1 of 1: GMP synthase (glutamine-hydrolyzing) (EC 6.3.5.2). Genes: guaA (H2509_06810, A0A839ACT7)
  XMP + L-glutamine + ATP + H2O = GMP + L-glutamate + AMP + diphosphate + 2 H(+) [RHEA:11680]
